Fatty acid beta-oxidation in Pseudotabrizicola alkalilacus

Class: Lipid metabolism. Proteins placed by automatic annotation (unreviewed entries).

Member: 3-hydroxyacyl-CoA dehydrogenase (EC 1.1.1.35). Genes: D1012_21885 (A0A411YWE3), D1012_02815 (A0A411Z7F9)
  a (3S)-3-hydroxyacyl-CoA + NAD(+) = a 3-oxoacyl-CoA + NADH + H(+) [RHEA:22432]
